DTDP-L-rhamnose biosynthesis in Desulfosalsimonas propionicica

Class: Carbohydrate biosynthesis. Proteins placed by automatic annotation (unreviewed entries).

Member: dTDP-4-dehydrorhamnose reductase (EC 1.1.1.133). Genes: HNR65_001815 (A0A7W0C973)
  dTDP-beta-L-rhamnose + NADP(+) = dTDP-4-dehydro-beta-L-rhamnose + NADPH + H(+) [RHEA:21796]
